Organism: Mycobacteroides abscessus ATCC 19977, genome GCF_000069185.1 (Actinomycetota); 5 of 8 orthologous groups of one pathway present.

- PdxB, 4-phosphoerythronate dehydrogenase (COG1052; EC 1.1.1.290): MAB_RS05195 (WP_005083042.1, 394 aa)
- dxs, Deoxyxylulose-5-phosphate synthase (COG1154; EC 2.2.1.7): MAB_RS15170 (WP_005081956.1, 641 aa)
- pdxH, Pyridoxine/pyridoxamine 5'-phosphate oxidase (COG0259; EC 1.4.3.5): MAB_RS04875 (WP_005113353.1, 215 aa), MAB_RS19370 (WP_005112028.1, 222 aa)
- SNZ1, Pyridoxal 5'-phosphate synthase subunit PdxS (COG0214; EC 4.3.3.6): MAB_RS14665 (WP_005057540.1, 304 aa)
- SNZ2, Pyridoxal 5'-phosphate synthase subunit PdxT (glutamine amidotransferase) (COG0311; EC 4.3.3.6): MAB_RS14655 (WP_005111403.1, 189 aa)
Not found in this genome: pdxA (COG1995), pdxJ (COG0854), pdxK (COG2240)

Pathway or system: Pyridoxal phosphate biosynthesis.
